Organism: Actinocrinis puniceicyclus. Proteins placed by automatic annotation (unreviewed entries).

Other members. Genes: hpnD (KGA66_08050, A0A8J8BAI2)

Pathway: phytoene biosynthesis (carotenoid biosynthesis) in Actinocrinis puniceicyclus.
